Reactions with no subsystem in Henningerozyma blattae (part 11 of 16)
Subsystem of ecModel_batch (Yeast-Species-GEMs, ec_Tetrapisispora_blattae_GEM), a genome-scale metabolic model of Henningerozyma blattae. It holds 3287 reactions and 553 genes.

2110. zymosterol transport, cytoplasm-ER membrane (reversible)
   zymosterol [endoplasmic reticulum membrane] -> zymosterol [cytoplasm]

2111. zymosterol transport, cytoplasm-ER membrane
   zymosterol [cytoplasm] -> zymosterol [endoplasmic reticulum membrane]

2112. zymosterol transport (reversible)
   zymosterol [cytoplasm] -> zymosterol [cell envelope]
   Genes: PDR11 [YIL013C] or AUS1 [YOR011W]

2113. zymosterol transport
   zymosterol [cell envelope] -> zymosterol [cytoplasm]
   Genes: PDR11 [YIL013C] or AUS1 [YOR011W]

2114. zymosterol transport (reversible)
   zymosterol [cell envelope] -> zymosterol [extracellular]
   Genes: PDR11 [YIL013C] or AUS1 [YOR011W]

2115. zymosterol transport
   zymosterol [extracellular] -> zymosterol [cell envelope]
   Genes: PDR11 [YIL013C] or AUS1 [YOR011W]

2116. zymosteryl ester hydrolase (18:1), lipid particle, EC 3.1.1.13
   H2O + zymosteryl oleate -> H+ + zymosterol + oleate  (lipid particle)
   Genes: YEH1 [I2H201_TETBL]

2117. zymosteryl ester hydrolase (16:1), cell envelope, EC 3.1.1.13
   H2O + zymosteryl palmitoleate -> H+ + zymosterol + palmitoleate  (cell envelope)
   Genes: YEH2 [YLR020C]

2118. zymosteryl ester hydrolase (18:1), cell envelope, EC 3.1.1.13
   H2O + zymosteryl oleate -> H+ + zymosterol + oleate  (cell envelope)
   Genes: YEH2 [YLR020C]

2119. (R)-mevalonate transport
   (R)-mevalonate [extracellular] -> (R)-mevalonate [cytoplasm]

2120. (R)-mevalonate transport (reversible)
   (R)-mevalonate [cytoplasm] -> (R)-mevalonate [extracellular]

2121. (R,R)-butanediol transport
   (R,R)-2,3-butanediol [cytoplasm] -> (R,R)-2,3-butanediol [extracellular]

2122. (R,R)-butanediol transport (reversible)
   (R,R)-2,3-butanediol [extracellular] -> (R,R)-2,3-butanediol [cytoplasm]

2123. 5-formyltetrahydrofolic acid transport
   5-formyltetrahydrofolic acid [extracellular] -> 5-formyltetrahydrofolic acid [cytoplasm]

2124. 5-formyltetrahydrofolic acid transport (reversible)
   5-formyltetrahydrofolic acid [cytoplasm] -> 5-formyltetrahydrofolic acid [extracellular]

2125. CTP transport
   CMP [mitochondrion] + CTP [cytoplasm] + H+ [cytoplasm] -> CMP [cytoplasm] + CTP [mitochondrion] + H+ [mitochondrion]
   Genes: RIM2 [I2GYU1_TETBL]

2126. CTP transport, mitochondrion-mitochondrial membrane
   CTP [mitochondrion] -> CTP [mitochondrial membrane]
   Genes: RIM2 [I2GYU1_TETBL]

2127. CTP transport, mitochondrion-mitochondrial membrane (reversible)
   CTP [mitochondrial membrane] -> CTP [mitochondrion]
   Genes: RIM2 [I2GYU1_TETBL]

2128. CTP/CMP antiport
   CMP [mitochondrion] + CTP [cytoplasm] + 2 H+ [cytoplasm] -> CMP [cytoplasm] + CTP [mitochondrion] + 2 H+ [mitochondrion]
   Genes: RIM2 [I2GYU1_TETBL]

2129. ergosterol transport
   ergosterol [extracellular] -> ergosterol [cytoplasm]
   Genes: PDR11 [YIL013C] or AUS1 [YOR011W]

2130. ergosterol transport
   ergosterol [cytoplasm] -> ergosterol [lipid particle]

2131. ergosterol transport (reversible)
   ergosterol [lipid particle] -> ergosterol [cytoplasm]

2132. ergosterol transport
   ergosterol [cytoplasm] -> ergosterol [cell envelope]
   Genes: PDR11 [YIL013C] or AUS1 [YOR011W]

2133. ergosterol transport
   ergosterol [cell envelope] -> ergosterol [cytoplasm]
   Genes: PDR11 [YIL013C] or AUS1 [YOR011W]

2134. ergosterol transport, cytoplasm-ER membrane
   ergosterol [cytoplasm] -> ergosterol [endoplasmic reticulum membrane]

2135. ergosterol transport, cytoplasm-ER membrane (reversible)
   ergosterol [endoplasmic reticulum membrane] -> ergosterol [cytoplasm]

2136. ergosterol transport (reversible)
   ergosterol [cytoplasm] -> ergosterol [extracellular]
   Genes: PDR11 [YIL013C] or AUS1 [YOR011W]

2137. ergosterol transport (reversible)
   ergosterol [cytoplasm] -> ergosterol [endoplasmic reticulum]

2138. ergosterol transport
   ergosterol [endoplasmic reticulum] -> ergosterol [cytoplasm]

2139. ergosterol transport, ER-ER membrane
   ergosterol [endoplasmic reticulum] -> ergosterol [endoplasmic reticulum membrane]

2140. ergosterol transport, ER-ER membrane (reversible)
   ergosterol [endoplasmic reticulum membrane] -> ergosterol [endoplasmic reticulum]

2141. ethanolamine transport
   ethanolamine [extracellular] -> ethanolamine [cytoplasm]
   Genes: HNM1 [I2GV45_TETBL]

2142. ethanolamine transport (reversible)
   ethanolamine [cytoplasm] -> ethanolamine [extracellular]
   Genes: HNM1 [I2GV45_TETBL]

2143. folic acid transport
   folate [extracellular] -> folate [cytoplasm]

2144. folic acid transport (reversible)
   folate [cytoplasm] -> folate [extracellular]

2145. guanine transport
   guanine [extracellular] + H+ [extracellular] -> guanine [cytoplasm] + H+ [cytoplasm]
   Genes: FCY2 [I2H1K6_TETBL] or FCY21 [YER060W] or FCY22 [YER060W-A] or TPN1 [I2H2X2_TETBL]

2146. guanine transport
   guanine [cytoplasm] -> guanine [mitochondrion]

2147. guanine transport (reversible)
   guanine [mitochondrion] -> guanine [cytoplasm]

2148. guanine transport (reversible)
   guanine [cytoplasm] + H+ [cytoplasm] -> guanine [extracellular] + H+ [extracellular]
   Genes: FCY2 [I2H1K6_TETBL] or FCY21 [YER060W] or FCY22 [YER060W-A] or TPN1 [I2H2X2_TETBL]

2149. isopentenyl diphosphate transport
   isopentenyl diphosphate [cytoplasm] -> isopentenyl diphosphate [mitochondrion]

2150. isopentenyl diphosphate transport (reversible)
   isopentenyl diphosphate [mitochondrion] -> isopentenyl diphosphate [cytoplasm]

2151. L-arganine transport
   H+ [extracellular] + L-arginine [extracellular] -> H+ [cytoplasm] + L-arginine [cytoplasm]
   Genes: CAN1 [YEL063C] or GAP1 [YKR039W] or ALP1 [YNL270C]

2152. L-arganine transport
   H+ [vacuole] + L-arginine [cytoplasm] -> H+ [cytoplasm] + L-arginine [vacuole]
   Genes: YPQ1 [I2H4V3_TETBL]

2153. Probable vacuolar amino acid transporter YPQ3 (PQ-loop repeat-containing protein 3) (Protein RTC2) (Restriction of telomere capping protein 2)
   L-arginine [vacuole] -> L-arginine [cytoplasm]
   Genes: RTC2 [YBR147W] or YPQ2 [I2H7U9_TETBL]

2154. arginine transport
   H+ [cytoplasm] + L-arginine [cytoplasm] -> H+ [mitochondrion] + L-arginine [mitochondrion]
   Genes: RTC2 [YBR147W]

2155. L-arganine transport (reversible)
   H+ [cytoplasm] + L-arginine [cytoplasm] -> H+ [extracellular] + L-arginine [extracellular]
   Genes: CAN1 [YEL063C] or GAP1 [YKR039W] or ALP1 [YNL270C]

2156. Probable vacuolar amino acid transporter YPQ3 (PQ-loop repeat-containing protein 3) (Protein RTC2) (Restriction of telomere capping protein 2) (reversible)
   L-arginine [cytoplasm] -> L-arginine [vacuole]
   Genes: RTC2 [YBR147W] or YPQ2 [I2H7U9_TETBL]

2157. ATP:L-arginine Nomega-phosphotransferase (reversible), EC 2.7.3.3
   ATP + L-arginine -> ADP + H+ + N(omega)-phospho-L-arginine  (cytoplasm)

2158. ATP:L-arginine Nomega-phosphotransferase, EC 2.7.3.3
   ADP + H+ + N(omega)-phospho-L-arginine -> ATP + L-arginine  (cytoplasm)

2159. L-arginine phosphate transport in/out via proton symport (reversible)
   H+ [cytoplasm] + N(omega)-phospho-L-arginine [cytoplasm] -> H+ [extracellular] + N(omega)-phospho-L-arginine [extracellular]

2160. L-arginine phosphate transport in/out via proton symport
   H+ [extracellular] + N(omega)-phospho-L-arginine [extracellular] -> H+ [cytoplasm] + N(omega)-phospho-L-arginine [cytoplasm]

2161. L-asparagine transport
   H+ [extracellular] + L-asparagine [extracellular] -> H+ [cytoplasm] + L-asparagine [cytoplasm]
   Genes: AGP1 [YCL025C] or GNP1 [I2H907_TETBL] or GAP1 [YKR039W] or DIP5 [I2GWJ5_TETBL]

2162. L-asparagine transport
   H+ [vacuole] + L-asparagine [cytoplasm] -> H+ [cytoplasm] + L-asparagine [vacuole]
   Genes: AVT1 [I2H359_TETBL]

2163. asparagine transport
   L-asparagine [cytoplasm] -> L-asparagine [mitochondrion]
   Genes: GNP1 [I2H907_TETBL]

2164. L-asparagine transport (reversible)
   H+ [cytoplasm] + L-asparagine [cytoplasm] -> H+ [extracellular] + L-asparagine [extracellular]
   Genes: AGP1 [YCL025C] or GNP1 [I2H907_TETBL] or GAP1 [YKR039W] or DIP5 [I2GWJ5_TETBL]

2165. L-aspartate transport
   H+ [vacuole] + L-aspartate [vacuole] -> H+ [cytoplasm] + L-aspartate [cytoplasm]
   Genes: AVT6 [YER119C]

2166. L-glutamate transport
   H+ [vacuole] + L-glutamate [vacuole] -> H+ [cytoplasm] + L-glutamate [cytoplasm]
   Genes: AVT6 [YER119C]

2167. L-leucine transport, vacuoluar
   H+ [vacuole] + L-leucine [cytoplasm] -> H+ [cytoplasm] + L-leucine [vacuole]
   Genes: AVT1 [I2H359_TETBL]

2168. L-leucine transport
   H+ [extracellular] + L-leucine [extracellular] -> H+ [cytoplasm] + L-leucine [cytoplasm]
   Genes: BAP2 [YBR068C] or TAT1 [YBR069C] or AGP1 [YCL025C] or BAP3 [YDR046C] or GNP1 [I2H907_TETBL] or GAP1 [YKR039W]

2169. L-leucine transport (reversible)
   H+ [cytoplasm] + L-leucine [cytoplasm] -> H+ [extracellular] + L-leucine [extracellular]
   Genes: BAP2 [YBR068C] or TAT1 [YBR069C] or AGP1 [YCL025C] or BAP3 [YDR046C] or GNP1 [I2H907_TETBL] or GAP1 [YKR039W]

2170. L-lysine transport
   H+ [vacuole] + L-lysine [cytoplasm] -> H+ [cytoplasm] + L-lysine [vacuole]
   Genes: YPQ1 [I2H4V3_TETBL] or VBA3 [YCL069W]

2171. Probable vacuolar amino acid transporter YPQ3 (PQ-loop repeat-containing protein 3) (Protein RTC2) (Restriction of telomere capping protein 2)
   L-lysine [vacuole] -> L-lysine [cytoplasm]
   Genes: RTC2 [YBR147W] or YPQ2 [I2H7U9_TETBL]

2172. lysine transport
   L-lysine [cytoplasm] -> L-lysine [mitochondrion]
   Genes: RTC2 [YBR147W]

2173. L-lysine transport (reversible)
   H+ [cytoplasm] + L-lysine [cytoplasm] -> H+ [extracellular] + L-lysine [extracellular]
   Genes: GAP1 [YKR039W] or LYP1 [I2GW36_TETBL]

2174. L-lysine transport
   H+ [extracellular] + L-lysine [extracellular] -> H+ [cytoplasm] + L-lysine [cytoplasm]
   Genes: GAP1 [YKR039W] or LYP1 [I2GW36_TETBL]

2175. Probable vacuolar amino acid transporter YPQ3 (PQ-loop repeat-containing protein 3) (Protein RTC2) (Restriction of telomere capping protein 2) (reversible)
   L-lysine [cytoplasm] -> L-lysine [vacuole]
   Genes: RTC2 [YBR147W] or YPQ2 [I2H7U9_TETBL]

2176. L-phenylalanine transport
   H+ [extracellular] + L-phenylalanine [extracellular] -> H+ [cytoplasm] + L-phenylalanine [cytoplasm]
   Genes: BAP2 [YBR068C] or AGP1 [YCL025C] or BAP3 [YDR046C] or GAP1 [YKR039W] or TAT2 [YOL020W]

2177. phenylalanine transport
   L-phenylalanine [cytoplasm] -> L-phenylalanine [mitochondrion]

2178. L-phenylalanine transport (reversible)
   H+ [cytoplasm] + L-phenylalanine [cytoplasm] -> H+ [extracellular] + L-phenylalanine [extracellular]
   Genes: BAP2 [YBR068C] or AGP1 [YCL025C] or BAP3 [YDR046C] or GAP1 [YKR039W] or TAT2 [YOL020W]

2179. L-proline transport
   H+ [extracellular] + L-proline [extracellular] -> H+ [cytoplasm] + L-proline [cytoplasm]
   Genes: GAP1 [YKR039W] or PUT4 [I2H0N7_TETBL]

2180. L-proline transport
   L-proline [cytoplasm] -> L-proline [mitochondrion]

2181. L-proline:tRNA(Pro) ligase (AMP-forming), EC 6.1.1.15
   ATP + L-proline + tRNA(Pro) -> AMP + diphosphate + Pro-tRNA(Pro)  (mitochondrion)
   Genes: AIM10 [I2H1Q2_TETBL]

2182. L-proline transport (reversible)
   L-proline [mitochondrion] -> L-proline [cytoplasm]

2183. L-proline transport (reversible)
   H+ [cytoplasm] + L-proline [cytoplasm] -> H+ [extracellular] + L-proline [extracellular]
   Genes: GAP1 [YKR039W] or PUT4 [I2H0N7_TETBL]

2184. L-serine transport
   H+ [extracellular] + L-serine [extracellular] -> H+ [cytoplasm] + L-serine [cytoplasm]
   Genes: AGP1 [YCL025C] or GNP1 [I2H907_TETBL] or GAP1 [YKR039W] or DIP5 [I2GWJ5_TETBL] or TMS1 [I2H639_TETBL]

2185. L-serine transport
   L-serine [cytoplasm] -> L-serine [endoplasmic reticulum]
   Genes: GAP1 [YKR039W]

2186. L-serine transport (reversible)
   L-serine [endoplasmic reticulum] -> L-serine [cytoplasm]
   Genes: GAP1 [YKR039W]

2187. serine transport
   L-serine [cytoplasm] -> L-serine [mitochondrion]
   Genes: GNP1 [I2H907_TETBL]

2188. serine transport (reversible)
   L-serine [mitochondrion] -> L-serine [cytoplasm]
   Genes: GNP1 [I2H907_TETBL]

2189. L-serine transport, cytoplasm-ER membrane
   L-serine [cytoplasm] -> L-serine [endoplasmic reticulum membrane]
   Genes: GAP1 [YKR039W]

2190. L-serine transport, cytoplasm-ER membrane (reversible)
   L-serine [endoplasmic reticulum membrane] -> L-serine [cytoplasm]
   Genes: GAP1 [YKR039W]

2191. L-serine transport (reversible)
   H+ [cytoplasm] + L-serine [cytoplasm] -> H+ [extracellular] + L-serine [extracellular]
   Genes: AGP1 [YCL025C] or GNP1 [I2H907_TETBL] or GAP1 [YKR039W] or DIP5 [I2GWJ5_TETBL] or TMS1 [I2H639_TETBL]

2192. L-threonine transport
   H+ [extracellular] + L-threonine [extracellular] -> H+ [cytoplasm] + L-threonine [cytoplasm]
   Genes: TAT1 [YBR069C] or AGP1 [YCL025C] or BAP3 [YDR046C] or GNP1 [I2H907_TETBL] or GAP1 [YKR039W]

2193. threonine transport
   L-threonine [cytoplasm] -> L-threonine [mitochondrion]
   Genes: GNP1 [I2H907_TETBL]

2194. L-threonine transport, vacuoluar
   L-threonine [cytoplasm] -> L-threonine [vacuole]

2195. L-threonine transport, vacuoluar (reversible)
   L-threonine [vacuole] -> L-threonine [cytoplasm]

2196. L-threonine transport (reversible)
   H+ [cytoplasm] + L-threonine [cytoplasm] -> H+ [extracellular] + L-threonine [extracellular]
   Genes: TAT1 [YBR069C] or AGP1 [YCL025C] or BAP3 [YDR046C] or GNP1 [I2H907_TETBL] or GAP1 [YKR039W]

2197. L-tryptophan transport
   H+ [extracellular] + L-tryptophan [extracellular] -> H+ [cytoplasm] + L-tryptophan [cytoplasm]
   Genes: BAP2 [YBR068C] or TAT1 [YBR069C] or BAP3 [YDR046C] or GAP1 [YKR039W] or TAT2 [YOL020W]

2198. tryptophan transport
   L-tryptophan [cytoplasm] -> L-tryptophan [mitochondrion]

2199. L-tryptophan transport (reversible)
   H+ [cytoplasm] + L-tryptophan [cytoplasm] -> H+ [extracellular] + L-tryptophan [extracellular]
   Genes: BAP2 [YBR068C] or TAT1 [YBR069C] or BAP3 [YDR046C] or GAP1 [YKR039W] or TAT2 [YOL020W]

2200. L-tyrosine transport
   H+ [vacuole] + L-tyrosine [cytoplasm] -> H+ [cytoplasm] + L-tyrosine [vacuole]
   Genes: AVT1 [I2H359_TETBL]

2201. L-tyrosine transport
   H+ [extracellular] + L-tyrosine [extracellular] -> H+ [cytoplasm] + L-tyrosine [cytoplasm]
   Genes: BAP2 [YBR068C] or TAT1 [YBR069C] or AGP1 [YCL025C] or BAP3 [YDR046C] or GAP1 [YKR039W] or TAT2 [YOL020W]

2202. tyrosine transport
   L-tyrosine [cytoplasm] -> L-tyrosine [mitochondrion]

2203. tyrosine transport
   L-tyrosine [cytoplasm] -> L-tyrosine [peroxisome]

2204. tyrosine transport (reversible)
   L-tyrosine [peroxisome] -> L-tyrosine [cytoplasm]

2205. L-tyrosine transport (reversible)
   H+ [cytoplasm] + L-tyrosine [cytoplasm] -> H+ [extracellular] + L-tyrosine [extracellular]
   Genes: BAP2 [YBR068C] or TAT1 [YBR069C] or AGP1 [YCL025C] or BAP3 [YDR046C] or GAP1 [YKR039W] or TAT2 [YOL020W]

2206. L-valine transport
   H+ [extracellular] + L-valine [extracellular] -> H+ [cytoplasm] + L-valine [cytoplasm]
   Genes: BAP2 [YBR068C] or TAT1 [YBR069C] or AGP1 [YCL025C] or BAP3 [YDR046C] or GAP1 [YKR039W]

2207. valine transport
   L-valine [cytoplasm] -> L-valine [mitochondrion]

2208. valine transport (reversible)
   L-valine [mitochondrion] -> L-valine [cytoplasm]

2209. L-valine transport (reversible)
   H+ [cytoplasm] + L-valine [cytoplasm] -> H+ [extracellular] + L-valine [extracellular]
   Genes: BAP2 [YBR068C] or TAT1 [YBR069C] or AGP1 [YCL025C] or BAP3 [YDR046C] or GAP1 [YKR039W]

2210. nicotinate transport
   nicotinate [extracellular] -> nicotinate [cytoplasm]
   Genes: TNA1 [I2H260_TETBL]

2211. nicotinate transport
   H+ [cytoplasm] + nicotinate [cytoplasm] -> H+ [mitochondrion] + nicotinate [mitochondrion]

2212. nicotinate transport (reversible)
   H+ [mitochondrion] + nicotinate [mitochondrion] -> H+ [cytoplasm] + nicotinate [cytoplasm]

2213. nicotinate transport (reversible)
   nicotinate [cytoplasm] -> nicotinate [extracellular]
   Genes: TNA1 [I2H260_TETBL]

2214. octadecanoate (n-C18:0) transport
   stearate [cytoplasm] -> stearate [peroxisome]
   Genes: PXA2 [I2H6Z5_TETBL] and PXA1 [I2H0U0_TETBL]

2215. octadecanoate (n-C18:0) transport (reversible)
   stearate [peroxisome] -> stearate [cytoplasm]
   Genes: PXA2 [I2H6Z5_TETBL] and PXA1 [I2H0U0_TETBL]

2216. stearate [cytoplasm] SLIME rxn
   stearate -> 0.283475 fatty acid backbone + 0.284483 C18:0 chain  (cytoplasm)

2217. stearate transport, cytoplasm-ER membrane
   stearate [cytoplasm] -> stearate [endoplasmic reticulum membrane]

2218. stearate transport, cytoplasm-ER membrane (reversible)
   stearate [endoplasmic reticulum membrane] -> stearate [cytoplasm]

2219. octadecanoate (n-C18:0) transport, cytoplasm-lipid particle
   stearate [cytoplasm] -> stearate [lipid particle]

2220. octadecanoate (n-C18:0) transport, cytoplasm-lipid particle (reversible)
   stearate [lipid particle] -> stearate [cytoplasm]

2221. octadecanoate (n-C18:0) transport (reversible)
   stearate [cytoplasm] -> stearate [extracellular]

2222. octadecanoate (n-C18:0) transport
   stearate [extracellular] -> stearate [cytoplasm]

2223. stearate transport, cell envelope-cytoplasm (reversible)
   stearate [cytoplasm] -> stearate [cell envelope]

2224. stearate transport, cell envelope-cytoplasm
   stearate [cell envelope] -> stearate [cytoplasm]

2225. stearate transport, mitochondrial membrane-cytoplasm (reversible)
   stearate [cytoplasm] -> stearate [mitochondrial membrane]

2226. stearate transport, mitochondrial membrane-cytoplasm
   stearate [mitochondrial membrane] -> stearate [cytoplasm]

2227. pantothenate transport
   (R)-pantothenate [extracellular] + H+ [extracellular] -> (R)-pantothenate [cytoplasm] + H+ [cytoplasm]
   Genes: FEN2 [I2H348_TETBL]

2228. pantothenate transport (reversible)
   (R)-pantothenate [cytoplasm] + H+ [cytoplasm] -> (R)-pantothenate [extracellular] + H+ [extracellular]
   Genes: FEN2 [I2H348_TETBL]

2229. potassium transport
   H+ [extracellular] + potassium [extracellular] -> H+ [cytoplasm] + potassium [cytoplasm]
   Genes: NHX1 [I2H4P2_TETBL] or TRK1 [I2H3V5_TETBL]

2230. potassium transport (reversible)
   H+ [cytoplasm] + potassium [cytoplasm] -> H+ [extracellular] + potassium [extracellular]
   Genes: NHX1 [I2H4P2_TETBL] or TRK1 [I2H3V5_TETBL]

2231. Vacuolar cation-chloride cotransporter 1 (Vacuolar homolog of CCC family protein 1) (reversible), EC 3.6.3.7
   potassium [cytoplasm] + sodium [cytoplasm] + chloride [cytoplasm] -> sodium [vacuole] + potassium [vacuole] + chloride [vacuole]
   Genes: VHC1 [I2GV25_TETBL]

2232. Vacuolar cation-chloride cotransporter 1 (Vacuolar homolog of CCC family protein 1), EC 3.6.3.7
   sodium [vacuole] + potassium [vacuole] + chloride [vacuole] -> potassium [cytoplasm] + sodium [cytoplasm] + chloride [cytoplasm]
   Genes: VHC1 [I2GV25_TETBL]

2233. Anion/proton exchange transporter GEF1 (CLC protein GEF1) (ClC-A) (ClC-Y1) (Voltage-gated chloride channel) [Cleaved into: GEF1 N-terminal; GEF1 C-terminal] (reversible)
   chloride [cytoplasm] -> chloride [Golgi]
   Genes: GEF1 [I2H0S6_TETBL]

2234. Anion/proton exchange transporter GEF1 (CLC protein GEF1) (ClC-A) (ClC-Y1) (Voltage-gated chloride channel) [Cleaved into: GEF1 N-terminal; GEF1 C-terminal]
   chloride [Golgi] -> chloride [cytoplasm]
   Genes: GEF1 [I2H0S6_TETBL]

2235. chloride transport (reversible)
   chloride [cytoplasm] -> chloride [extracellular]
   Genes: BOR1 [I2GW27_TETBL]

2236. chloride transport
   chloride [extracellular] -> chloride [cytoplasm]
   Genes: BOR1 [I2GW27_TETBL]

2237. putrescine transport
   H+ [cytoplasm] + putrescine [extracellular] -> H+ [extracellular] + putrescine [cytoplasm]
   Genes: TPO1 [I2H4A6_TETBL] or TPO4 [I2H2M2_TETBL]

2238. putrescine transport
   H+ [vacuole] + putrescine [cytoplasm] -> H+ [cytoplasm] + putrescine [vacuole]
   Genes: TPO1 [I2H4A6_TETBL] or TPO4 [I2H2M2_TETBL]

2239. putrescine transport (reversible)
   H+ [cytoplasm] + putrescine [vacuole] -> H+ [vacuole] + putrescine [cytoplasm]
   Genes: TPO1 [I2H4A6_TETBL] or TPO4 [I2H2M2_TETBL]

2240. putrescine transport (reversible)
   H+ [extracellular] + putrescine [cytoplasm] -> H+ [cytoplasm] + putrescine [extracellular]
   Genes: TPO1 [I2H4A6_TETBL] or TPO4 [I2H2M2_TETBL]

2241. spermidine transport
   H+ [cytoplasm] + spermidine [extracellular] -> H+ [extracellular] + spermidine [cytoplasm]
   Genes: AGP2 [I2H110_TETBL] or GAP1 [YKR039W] or TPO1 [I2H4A6_TETBL] or TPO4 [I2H2M2_TETBL] or SAM3 [YPL274W]

2242. spermidine transport
   H+ [vacuole] + spermidine [cytoplasm] -> H+ [cytoplasm] + spermidine [vacuole]
   Genes: TPO1 [I2H4A6_TETBL] or TPO4 [I2H2M2_TETBL]

2243. spermidine transport (reversible)
   H+ [cytoplasm] + spermidine [vacuole] -> H+ [vacuole] + spermidine [cytoplasm]
   Genes: TPO1 [I2H4A6_TETBL] or TPO4 [I2H2M2_TETBL]

2244. spermidine transport (reversible)
   H+ [extracellular] + spermidine [cytoplasm] -> H+ [cytoplasm] + spermidine [extracellular]
   Genes: AGP2 [I2H110_TETBL] or GAP1 [YKR039W] or TPO1 [I2H4A6_TETBL] or TPO4 [I2H2M2_TETBL] or SAM3 [YPL274W]

2245. spermine transport
   H+ [cytoplasm] + spermine [extracellular] -> H+ [extracellular] + spermine [cytoplasm]
   Genes: TPO2 [YGR138C] or TPO1 [I2H4A6_TETBL] or TPO4 [I2H2M2_TETBL] or TPO3 [I2H338_TETBL]

2246. spermine transport
   H+ [vacuole] + spermine [cytoplasm] -> H+ [cytoplasm] + spermine [vacuole]
   Genes: TPO2 [YGR138C] or TPO1 [I2H4A6_TETBL] or TPO4 [I2H2M2_TETBL] or TPO3 [I2H338_TETBL]

2247. spermine transport (reversible)
   H+ [cytoplasm] + spermine [vacuole] -> H+ [vacuole] + spermine [cytoplasm]
   Genes: TPO2 [YGR138C] or TPO1 [I2H4A6_TETBL] or TPO4 [I2H2M2_TETBL] or TPO3 [I2H338_TETBL]

2248. spermine transport (reversible)
   H+ [extracellular] + spermine [cytoplasm] -> H+ [cytoplasm] + spermine [extracellular]
   Genes: TPO2 [YGR138C] or TPO1 [I2H4A6_TETBL] or TPO4 [I2H2M2_TETBL] or TPO3 [I2H338_TETBL]

2249. taurine transport
   taurine [cytoplasm] -> taurine [extracellular]

2250. taurine transport (reversible)
   taurine [extracellular] -> taurine [cytoplasm]

2251. trehalose transporter
   H+ [cytoplasm] + trehalose [cytoplasm] -> H+ [extracellular] + trehalose [extracellular]
   Genes: MAL11 [YGR289C]

2252. trehalose transporter (reversible)
   H+ [extracellular] + trehalose [extracellular] -> H+ [cytoplasm] + trehalose [cytoplasm]
   Genes: MAL11 [YGR289C]

2253. trehalose vacuolar transport
   trehalose [cytoplasm] -> trehalose [vacuole]

2254. trehalose vacuolar transport (reversible)
   trehalose [vacuole] -> trehalose [cytoplasm]

2255. IPC synthase (PI (1-16:0, 2-16:1) ceramide-1 (C24)), EC 2.-.-.-
   ceramide-1 (C24) [Golgi] + 1-phosphatidyl-1D-myo-inositol (1-16:0, 2-16:1) [Golgi membrane] -> inositol-P-ceramide A (C24) [Golgi] + diglyceride (1-16:0, 2-16:1) [Golgi membrane]
   Genes: KEI1 [I2H6Z1_TETBL] and AUR1 [I2H3P8_TETBL]

2256. IPC synthase (PI (1-16:1, 2-16:1) ceramide-1 (C24)), EC 2.-.-.-
   ceramide-1 (C24) [Golgi] + 1-phosphatidyl-1D-myo-inositol (1-16:1, 2-16:1) [Golgi membrane] -> inositol-P-ceramide A (C24) [Golgi] + diglyceride (1-16:1, 2-16:1) [Golgi membrane]
   Genes: KEI1 [I2H6Z1_TETBL] and AUR1 [I2H3P8_TETBL]

2257. IPC synthase (PI (1-18:1, 2-16:1) ceramide-1 (C24)), EC 2.-.-.-
   ceramide-1 (C24) [Golgi] + 1-phosphatidyl-1D-myo-inositol (1-18:1, 2-16:1) [Golgi membrane] -> inositol-P-ceramide A (C24) [Golgi] + diglyceride (1-18:1, 2-16:1) [Golgi membrane]
   Genes: KEI1 [I2H6Z1_TETBL] and AUR1 [I2H3P8_TETBL]

2258. IPC synthase (PI (1-16:0, 2-18:1) ceramide-1 (C24)), EC 2.-.-.-
   ceramide-1 (C24) [Golgi] + 1-phosphatidyl-1D-myo-inositol (1-16:0, 2-18:1) [Golgi membrane] -> inositol-P-ceramide A (C24) [Golgi] + diglyceride (1-16:0, 2-18:1) [Golgi membrane]
   Genes: KEI1 [I2H6Z1_TETBL] and AUR1 [I2H3P8_TETBL]

2259. IPC synthase (PI (1-16:1, 2-18:1) ceramide-1 (C24)), EC 2.-.-.-
   ceramide-1 (C24) [Golgi] + 1-phosphatidyl-1D-myo-inositol (1-16:1, 2-18:1) [Golgi membrane] -> inositol-P-ceramide A (C24) [Golgi] + diglyceride (1-16:1, 2-18:1) [Golgi membrane]
   Genes: KEI1 [I2H6Z1_TETBL] and AUR1 [I2H3P8_TETBL]

2260. IPC synthase (PI (1-18:1, 2-18:1) ceramide-1 (C24)), EC 2.-.-.-
   ceramide-1 (C24) [Golgi] + 1-phosphatidyl-1D-myo-inositol (1-18:1, 2-18:1) [Golgi membrane] -> inositol-P-ceramide A (C24) [Golgi] + diglyceride (1-18:1, 2-18:1) [Golgi membrane]
   Genes: KEI1 [I2H6Z1_TETBL] and AUR1 [I2H3P8_TETBL]

2261. IPC synthase (PI (1-16:0, 2-16:1) ceramide-1 (C26)), EC 2.-.-.-
   ceramide-1 (C26) [Golgi] + 1-phosphatidyl-1D-myo-inositol (1-16:0, 2-16:1) [Golgi membrane] -> inositol-P-ceramide A (C26) [Golgi] + diglyceride (1-16:0, 2-16:1) [Golgi membrane]
   Genes: KEI1 [I2H6Z1_TETBL] and AUR1 [I2H3P8_TETBL]

2262. IPC synthase (PI (1-16:1, 2-16:1) ceramide-1 (C26)), EC 2.-.-.-
   ceramide-1 (C26) [Golgi] + 1-phosphatidyl-1D-myo-inositol (1-16:1, 2-16:1) [Golgi membrane] -> inositol-P-ceramide A (C26) [Golgi] + diglyceride (1-16:1, 2-16:1) [Golgi membrane]
   Genes: KEI1 [I2H6Z1_TETBL] and AUR1 [I2H3P8_TETBL]

2263. IPC synthase (PI (1-18:1, 2-16:1) ceramide-1 (C26)), EC 2.-.-.-
   ceramide-1 (C26) [Golgi] + 1-phosphatidyl-1D-myo-inositol (1-18:1, 2-16:1) [Golgi membrane] -> inositol-P-ceramide A (C26) [Golgi] + diglyceride (1-18:1, 2-16:1) [Golgi membrane]
   Genes: KEI1 [I2H6Z1_TETBL] and AUR1 [I2H3P8_TETBL]

2264. IPC synthase (PI (1-16:0, 2-18:1) ceramide-1 (C26)), EC 2.-.-.-
   ceramide-1 (C26) [Golgi] + 1-phosphatidyl-1D-myo-inositol (1-16:0, 2-18:1) [Golgi membrane] -> inositol-P-ceramide A (C26) [Golgi] + diglyceride (1-16:0, 2-18:1) [Golgi membrane]
   Genes: KEI1 [I2H6Z1_TETBL] and AUR1 [I2H3P8_TETBL]

2265. IPC synthase (PI (1-16:1, 2-18:1) ceramide-1 (C26)), EC 2.-.-.-
   ceramide-1 (C26) [Golgi] + 1-phosphatidyl-1D-myo-inositol (1-16:1, 2-18:1) [Golgi membrane] -> inositol-P-ceramide A (C26) [Golgi] + diglyceride (1-16:1, 2-18:1) [Golgi membrane]
   Genes: KEI1 [I2H6Z1_TETBL] and AUR1 [I2H3P8_TETBL]

2266. IPC synthase (PI (1-18:1, 2-18:1) ceramide-1 (C26)), EC 2.-.-.-
   ceramide-1 (C26) [Golgi] + 1-phosphatidyl-1D-myo-inositol (1-18:1, 2-18:1) [Golgi membrane] -> inositol-P-ceramide A (C26) [Golgi] + diglyceride (1-18:1, 2-18:1) [Golgi membrane]
   Genes: KEI1 [I2H6Z1_TETBL] and AUR1 [I2H3P8_TETBL]

2267. IPC synthase (PI (1-16:0, 2-16:1) ceramide-2 (C24)), EC 2.-.-.-
   ceramide-2 (C24) [Golgi] + 1-phosphatidyl-1D-myo-inositol (1-16:0, 2-16:1) [Golgi membrane] -> inositol-P-ceramide B (C24) [Golgi] + diglyceride (1-16:0, 2-16:1) [Golgi membrane]
   Genes: KEI1 [I2H6Z1_TETBL] and AUR1 [I2H3P8_TETBL]

2268. IPC synthase (PI (1-16:1, 2-16:1) ceramide-2 (C24)), EC 2.-.-.-
   ceramide-2 (C24) [Golgi] + 1-phosphatidyl-1D-myo-inositol (1-16:1, 2-16:1) [Golgi membrane] -> inositol-P-ceramide B (C24) [Golgi] + diglyceride (1-16:1, 2-16:1) [Golgi membrane]
   Genes: KEI1 [I2H6Z1_TETBL] and AUR1 [I2H3P8_TETBL]

2269. IPC synthase (PI (1-18:1, 2-16:1) ceramide-2 (C24)), EC 2.-.-.-
   ceramide-2 (C24) [Golgi] + 1-phosphatidyl-1D-myo-inositol (1-18:1, 2-16:1) [Golgi membrane] -> inositol-P-ceramide B (C24) [Golgi] + diglyceride (1-18:1, 2-16:1) [Golgi membrane]
   Genes: KEI1 [I2H6Z1_TETBL] and AUR1 [I2H3P8_TETBL]

2270. IPC synthase (PI (1-16:0, 2-18:1) ceramide-2 (C24)), EC 2.-.-.-
   ceramide-2 (C24) [Golgi] + 1-phosphatidyl-1D-myo-inositol (1-16:0, 2-18:1) [Golgi membrane] -> inositol-P-ceramide B (C24) [Golgi] + diglyceride (1-16:0, 2-18:1) [Golgi membrane]
   Genes: KEI1 [I2H6Z1_TETBL] and AUR1 [I2H3P8_TETBL]

2271. IPC synthase (PI (1-16:1, 2-18:1) ceramide-2 (C24)), EC 2.-.-.-
   ceramide-2 (C24) [Golgi] + 1-phosphatidyl-1D-myo-inositol (1-16:1, 2-18:1) [Golgi membrane] -> inositol-P-ceramide B (C24) [Golgi] + diglyceride (1-16:1, 2-18:1) [Golgi membrane]
   Genes: KEI1 [I2H6Z1_TETBL] and AUR1 [I2H3P8_TETBL]

2272. IPC synthase (PI (1-18:1, 2-18:1) ceramide-2 (C24)), EC 2.-.-.-
   ceramide-2 (C24) [Golgi] + 1-phosphatidyl-1D-myo-inositol (1-18:1, 2-18:1) [Golgi membrane] -> inositol-P-ceramide B (C24) [Golgi] + diglyceride (1-18:1, 2-18:1) [Golgi membrane]
   Genes: KEI1 [I2H6Z1_TETBL] and AUR1 [I2H3P8_TETBL]

2273. IPC synthase (PI (1-16:0, 2-16:1) ceramide-2 (C26)), EC 2.-.-.-
   ceramide-2 (C26) [Golgi] + 1-phosphatidyl-1D-myo-inositol (1-16:0, 2-16:1) [Golgi membrane] -> inositol-P-ceramide B (C26) [Golgi] + diglyceride (1-16:0, 2-16:1) [Golgi membrane]
   Genes: KEI1 [I2H6Z1_TETBL] and AUR1 [I2H3P8_TETBL]

2274. IPC synthase (PI (1-16:1, 2-16:1) ceramide-2 (C26)), EC 2.-.-.-
   ceramide-2 (C26) [Golgi] + 1-phosphatidyl-1D-myo-inositol (1-16:1, 2-16:1) [Golgi membrane] -> inositol-P-ceramide B (C26) [Golgi] + diglyceride (1-16:1, 2-16:1) [Golgi membrane]
   Genes: KEI1 [I2H6Z1_TETBL] and AUR1 [I2H3P8_TETBL]

2275. IPC synthase (PI (1-18:1, 2-16:1) ceramide-2 (C26)), EC 2.-.-.-
   ceramide-2 (C26) [Golgi] + 1-phosphatidyl-1D-myo-inositol (1-18:1, 2-16:1) [Golgi membrane] -> inositol-P-ceramide B (C26) [Golgi] + diglyceride (1-18:1, 2-16:1) [Golgi membrane]
   Genes: KEI1 [I2H6Z1_TETBL] and AUR1 [I2H3P8_TETBL]

2276. IPC synthase (PI (1-16:0, 2-18:1) ceramide-2 (C26)), EC 2.-.-.-
   ceramide-2 (C26) [Golgi] + 1-phosphatidyl-1D-myo-inositol (1-16:0, 2-18:1) [Golgi membrane] -> inositol-P-ceramide B (C26) [Golgi] + diglyceride (1-16:0, 2-18:1) [Golgi membrane]
   Genes: KEI1 [I2H6Z1_TETBL] and AUR1 [I2H3P8_TETBL]

2277. IPC synthase (PI (1-16:1, 2-18:1) ceramide-2 (C26)), EC 2.-.-.-
   ceramide-2 (C26) [Golgi] + 1-phosphatidyl-1D-myo-inositol (1-16:1, 2-18:1) [Golgi membrane] -> inositol-P-ceramide B (C26) [Golgi] + diglyceride (1-16:1, 2-18:1) [Golgi membrane]
   Genes: KEI1 [I2H6Z1_TETBL] and AUR1 [I2H3P8_TETBL]

2278. IPC synthase (PI (1-18:1, 2-18:1) ceramide-2 (C26)), EC 2.-.-.-
   ceramide-2 (C26) [Golgi] + 1-phosphatidyl-1D-myo-inositol (1-18:1, 2-18:1) [Golgi membrane] -> inositol-P-ceramide B (C26) [Golgi] + diglyceride (1-18:1, 2-18:1) [Golgi membrane]
   Genes: KEI1 [I2H6Z1_TETBL] and AUR1 [I2H3P8_TETBL]

2279. 1-phosphatidyl-1D-myo-inositol (1-16:0, 2-16:1) [cytoplasm] SLIME rxn
   1-phosphatidyl-1D-myo-inositol (1-16:0, 2-16:1) -> 0.809028 1-phosphatidyl-1D-myo-inositol backbone + 0.256429 C16:0 chain + 0.254413 C16:1 chain  (cytoplasm)

2280. 1-phosphatidyl-1D-myo-inositol (1-16:1, 2-16:1) [cytoplasm] SLIME rxn
   1-phosphatidyl-1D-myo-inositol (1-16:1, 2-16:1) -> 0.807012 1-phosphatidyl-1D-myo-inositol backbone + 0.508826 C16:1 chain  (cytoplasm)

2281. 1-phosphatidyl-1D-myo-inositol (1-18:1, 2-16:1) [cytoplasm] SLIME rxn
   1-phosphatidyl-1D-myo-inositol (1-18:1, 2-16:1) -> 0.835066 1-phosphatidyl-1D-myo-inositol backbone + 0.254413 C16:1 chain + 0.282467 C18:1 chain  (cytoplasm)

2282. 1-phosphatidyl-1D-myo-inositol (1-16:0, 2-18:1) [cytoplasm] SLIME rxn
   1-phosphatidyl-1D-myo-inositol (1-16:0, 2-18:1) -> 0.837082 1-phosphatidyl-1D-myo-inositol backbone + 0.256429 C16:0 chain + 0.282467 C18:1 chain  (cytoplasm)

2283. 1-phosphatidyl-1D-myo-inositol (1-16:1, 2-18:1) [cytoplasm] SLIME rxn
   1-phosphatidyl-1D-myo-inositol (1-16:1, 2-18:1) -> 0.835066 1-phosphatidyl-1D-myo-inositol backbone + 0.254413 C16:1 chain + 0.282467 C18:1 chain  (cytoplasm)

2284. 1-phosphatidyl-1D-myo-inositol (1-18:1, 2-18:1) [cytoplasm] SLIME rxn
   1-phosphatidyl-1D-myo-inositol (1-18:1, 2-18:1) -> 0.86312 1-phosphatidyl-1D-myo-inositol backbone + 0.564934 C18:1 chain  (cytoplasm)

2285. ergosteryl palmitoleate [endoplasmic reticulum membrane] SLIME rxn
   ergosteryl palmitoleate [endoplasmic reticulum membrane] -> 0.633054 ergosterol ester backbone [endoplasmic reticulum membrane] + 0.254413 C16:1 chain [cytoplasm]

2286. ergosterol ester transport, ER membrane-cytoplasm
   ergosterol ester backbone [endoplasmic reticulum membrane] -> ergosterol ester backbone [cytoplasm]

2287. ergosterol ester transport, ER membrane-cytoplasm (reversible)
   ergosterol ester backbone [cytoplasm] -> ergosterol ester backbone [endoplasmic reticulum membrane]

2288. ergosteryl oleate [endoplasmic reticulum membrane] SLIME rxn
   ergosteryl oleate [endoplasmic reticulum membrane] -> 0.661108 ergosterol ester backbone [endoplasmic reticulum membrane] + 0.282467 C18:1 chain [cytoplasm]

2289. palmitate [cytoplasm] SLIME rxn
   palmitate -> 0.255421 fatty acid backbone + 0.256429 C16:0 chain  (cytoplasm)

2290. phosphatidylcholine (1-16:0, 2-16:1) [endoplasmic reticulum membrane] SLIME rxn
   phosphatidylcholine (1-16:0, 2-16:1) [endoplasmic reticulum membrane] -> 0.732035 phosphatidylcholine backbone [endoplasmic reticulum membrane] + 0.256429 C16:0 chain [cytoplasm] + 0.254413 C16:1 chain [cytoplasm]

2291. phosphatidylcholine transport, ER membrane-cytoplasm
   phosphatidylcholine backbone [endoplasmic reticulum membrane] -> phosphatidylcholine backbone [cytoplasm]

2292. phosphatidylcholine transport, ER membrane-cytoplasm (reversible)
   phosphatidylcholine backbone [cytoplasm] -> phosphatidylcholine backbone [endoplasmic reticulum membrane]

2293. phosphatidylcholine (1-16:1, 2-16:1) [endoplasmic reticulum membrane] SLIME rxn
   phosphatidylcholine (1-16:1, 2-16:1) [endoplasmic reticulum membrane] -> 0.730019 phosphatidylcholine backbone [endoplasmic reticulum membrane] + 0.508826 C16:1 chain [cytoplasm]

2294. phosphatidylcholine (1-18:0, 2-16:1) [endoplasmic reticulum membrane] SLIME rxn
   phosphatidylcholine (1-18:0, 2-16:1) [endoplasmic reticulum membrane] -> 0.744089 phosphatidylcholine backbone [endoplasmic reticulum membrane] + 0.254413 C16:1 chain [cytoplasm] + 0.284483 C18:0 chain [cytoplasm]

2295. phosphatidylcholine (1-18:1, 2-16:1) [endoplasmic reticulum membrane] SLIME rxn
   phosphatidylcholine (1-18:1, 2-16:1) [endoplasmic reticulum membrane] -> 0.742074 phosphatidylcholine backbone [endoplasmic reticulum membrane] + 0.254413 C16:1 chain [cytoplasm] + 0.282467 C18:1 chain [cytoplasm]

2296. phosphatidylcholine (1-16:0, 2-18:1) [endoplasmic reticulum membrane] SLIME rxn
   phosphatidylcholine (1-16:0, 2-18:1) [endoplasmic reticulum membrane] -> 0.760089 phosphatidylcholine backbone [endoplasmic reticulum membrane] + 0.256429 C16:0 chain [cytoplasm] + 0.282467 C18:1 chain [cytoplasm]

2297. phosphatidylcholine (1-16:1, 2-18:1) [endoplasmic reticulum membrane] SLIME rxn
   phosphatidylcholine (1-16:1, 2-18:1) [endoplasmic reticulum membrane] -> 0.758073 phosphatidylcholine backbone [endoplasmic reticulum membrane] + 0.254413 C16:1 chain [cytoplasm] + 0.282467 C18:1 chain [cytoplasm]

2298. phosphatidylcholine (1-18:0, 2-18:1) [endoplasmic reticulum membrane] SLIME rxn
   phosphatidylcholine (1-18:0, 2-18:1) [endoplasmic reticulum membrane] -> 0.772143 phosphatidylcholine backbone [endoplasmic reticulum membrane] + 0.284483 C18:0 chain [cytoplasm] + 0.282467 C18:1 chain [cytoplasm]

2299. phosphatidylcholine (1-18:1, 2-18:1) [endoplasmic reticulum membrane] SLIME rxn
   phosphatidylcholine (1-18:1, 2-18:1) [endoplasmic reticulum membrane] -> 0.770127 phosphatidylcholine backbone [endoplasmic reticulum membrane] + 0.564934 C18:1 chain [cytoplasm]

2300. phosphatidylethanolamine (1-16:0, 2-16:1) [endoplasmic reticulum membrane] SLIME rxn
   phosphatidylethanolamine (1-16:0, 2-16:1) [endoplasmic reticulum membrane] -> 0.689954 phosphatidylethanolamine backbone [endoplasmic reticulum membrane] + 0.256429 C16:0 chain [cytoplasm] + 0.254413 C16:1 chain [cytoplasm]

2301. phosphatidylethanolamine transport, ER membrane-cytoplasm
   phosphatidylethanolamine backbone [endoplasmic reticulum membrane] -> phosphatidylethanolamine backbone [cytoplasm]

2302. phosphatidylethanolamine transport, ER membrane-cytoplasm (reversible)
   phosphatidylethanolamine backbone [cytoplasm] -> phosphatidylethanolamine backbone [endoplasmic reticulum membrane]

2303. phosphatidylethanolamine (1-16:1, 2-16:1) [endoplasmic reticulum membrane] SLIME rxn
   phosphatidylethanolamine (1-16:1, 2-16:1) [endoplasmic reticulum membrane] -> 0.687939 phosphatidylethanolamine backbone [endoplasmic reticulum membrane] + 0.508826 C16:1 chain [cytoplasm]

2304. phosphatidylethanolamine (1-18:0, 2-16:1) [endoplasmic reticulum membrane] SLIME rxn
   phosphatidylethanolamine (1-18:0, 2-16:1) [endoplasmic reticulum membrane] -> 0.718008 phosphatidylethanolamine backbone [endoplasmic reticulum membrane] + 0.254413 C16:1 chain [cytoplasm] + 0.284483 C18:0 chain [cytoplasm]

2305. phosphatidylethanolamine (1-18:1, 2-16:1) [endoplasmic reticulum membrane] SLIME rxn
   phosphatidylethanolamine (1-18:1, 2-16:1) [endoplasmic reticulum membrane] -> 0.715992 phosphatidylethanolamine backbone [endoplasmic reticulum membrane] + 0.254413 C16:1 chain [cytoplasm] + 0.282467 C18:1 chain [cytoplasm]

2306. phosphatidylethanolamine (1-16:0, 2-18:1) [endoplasmic reticulum membrane] SLIME rxn
   phosphatidylethanolamine (1-16:0, 2-18:1) [endoplasmic reticulum membrane] -> 0.718008 phosphatidylethanolamine backbone [endoplasmic reticulum membrane] + 0.256429 C16:0 chain [cytoplasm] + 0.282467 C18:1 chain [cytoplasm]

2307. phosphatidylethanolamine (1-16:1, 2-18:1) [endoplasmic reticulum membrane] SLIME rxn
   phosphatidylethanolamine (1-16:1, 2-18:1) [endoplasmic reticulum membrane] -> 0.715992 phosphatidylethanolamine backbone [endoplasmic reticulum membrane] + 0.254413 C16:1 chain [cytoplasm] + 0.282467 C18:1 chain [cytoplasm]

2308. phosphatidylethanolamine (1-18:0, 2-18:1) [endoplasmic reticulum membrane] SLIME rxn
   phosphatidylethanolamine (1-18:0, 2-18:1) [endoplasmic reticulum membrane] -> 0.746062 phosphatidylethanolamine backbone [endoplasmic reticulum membrane] + 0.284483 C18:0 chain [cytoplasm] + 0.282467 C18:1 chain [cytoplasm]

2309. phosphatidylethanolamine (1-18:1, 2-18:1) [endoplasmic reticulum membrane] SLIME rxn
   phosphatidylethanolamine (1-18:1, 2-18:1) [endoplasmic reticulum membrane] -> 0.744046 phosphatidylethanolamine backbone [endoplasmic reticulum membrane] + 0.564934 C18:1 chain [cytoplasm]

2310. triglyceride (1-16:0, 2-16:1, 3-16:0) [endoplasmic reticulum membrane] SLIME rxn
   triglyceride (1-16:0, 2-16:1, 3-16:0) [endoplasmic reticulum membrane] -> 0.80532 triglyceride backbone [endoplasmic reticulum membrane] + 0.512858 C16:0 chain [cytoplasm] + 0.254413 C16:1 chain [cytoplasm]